Glycolate biosynthesis in Rhodovulum imhoffii

Class: Organic acid metabolism. Proteins placed by automatic annotation (unreviewed entries).

Sub-pathway: glycolate from 2-phosphoglycolate
Step 1 of 1: phosphoglycolate phosphatase (EC 3.1.3.18). Genes: C8N32_1176 (A0A2T5BPR5)
  2-phosphoglycolate + H2O = glycolate + phosphate [RHEA:14369]
